Organism: Petunia axillaris
Source: MapMan bin assignment (PLAZA 5.0)

Genes assigned to this bin (1):
- Peaxi162Scf00231g00917

MapMan bin: Vesicle trafficking > exocytic trafficking > secretory vesicle trafficking > membrane trafficking factor (GFS9)
Identifier: 22.5.3.1
Parent bin: Vesicle trafficking > exocytic trafficking > secretory vesicle trafficking
